Organism: Avibacterium volantium. Proteins placed by automatic annotation (unreviewed entries).

Member: aconitate hydratase (EC 4.2.1.3); 2-methylisocitrate dehydratase (EC 4.2.1.99). Genes: acnB (NCTC3438_01656, A0A3S4GYF5)
  citrate = D-threo-isocitrate [RHEA:10336]
  (2S,3R)-3-hydroxybutane-1,2,3-tricarboxylate = 2-methyl-cis-aconitate + H2O [RHEA:17941]

Pathway: propanoate degradation (organic acid metabolism) in Avibacterium volantium.
